MapMan bin: Lipid metabolism > glycerolipid biosynthesis > phosphatidylethanolamine > mitochondrial phosphatidylserine decarboxylation pathway > membrane juxtaposition-dependent route > MICOS complex > component Mic10
Species: Zoysia japonica ssp. nagirizaki
Database: MapMan bin assignment (PLAZA 5.0)
Identifier: 5.2.4.3.2.1.2
Parent bin: Lipid metabolism > glycerolipid biosynthesis > phosphatidylethanolamine > mitochondrial phosphatidylserine decarboxylation pathway > membrane juxtaposition-dependent route > MICOS complex

Genes assigned to this bin (1):
- Zjn_sc00014.1.g09660.1.sm.mkhc
